Organism: Gossypium raimondii
Source: PlantRegMap
Method: promoter scan with the factor's binding motif, no further support

Genes with the motif in their promoter (509):
Gorai.001G007900 Gorai.001G009200 Gorai.001G009500 Gorai.001G009700 Gorai.001G009900 Gorai.001G023700 Gorai.001G026700 Gorai.001G036800 Gorai.001G039200 Gorai.001G042400 Gorai.001G043900 Gorai.001G049600 Gorai.001G051400 Gorai.001G076600 Gorai.001G082300 Gorai.001G084200 Gorai.001G087100 Gorai.001G094500 Gorai.001G095600 Gorai.001G101100 Gorai.001G105200 Gorai.001G111000 Gorai.001G115200 Gorai.001G126400 Gorai.001G127500
Gorai.001G128600 Gorai.001G129700 Gorai.001G133400 Gorai.001G133600 Gorai.001G135600 Gorai.001G163200 Gorai.001G166100 Gorai.001G166800 Gorai.001G168900 Gorai.001G172800 Gorai.001G173600 Gorai.001G177400 Gorai.001G178500 Gorai.001G179700 Gorai.001G202000 Gorai.001G206700 Gorai.001G213100 Gorai.001G214500 Gorai.001G219600 Gorai.001G219900 Gorai.001G227400 Gorai.001G232900 Gorai.001G239400 Gorai.001G240600 Gorai.001G245300
Gorai.001G257400 Gorai.001G258100 Gorai.001G258800 Gorai.001G263700 Gorai.001G266600 Gorai.002G001800 Gorai.002G020100 Gorai.002G065400 Gorai.002G073800 Gorai.002G075800 Gorai.002G084000 Gorai.002G086700 Gorai.002G088900 Gorai.002G096800 Gorai.002G096900 Gorai.002G123900 Gorai.002G134600 Gorai.002G154100 Gorai.002G159400 Gorai.002G166100 Gorai.002G172600 Gorai.002G174800 Gorai.002G177500 Gorai.002G209700 Gorai.002G219200
Gorai.002G238000 Gorai.002G244200 Gorai.002G247900 Gorai.002G265400 Gorai.002G265800 Gorai.003G000700 Gorai.003G000800 Gorai.003G005200 Gorai.003G006800 Gorai.003G014100 Gorai.003G016200 Gorai.003G023200 Gorai.003G058200 Gorai.003G060700 Gorai.003G069700 Gorai.003G081500 Gorai.003G083600 Gorai.003G084700 Gorai.003G088800 Gorai.003G093600 Gorai.003G103100 Gorai.003G103300 Gorai.003G104600 Gorai.003G114500 Gorai.003G115500
Gorai.003G144400 Gorai.003G147500 Gorai.003G149300 Gorai.003G151100 Gorai.003G160100 Gorai.003G160500 Gorai.003G162400 Gorai.003G163700 Gorai.003G164500 Gorai.003G172700 Gorai.003G173200 Gorai.003G173800 Gorai.003G174500 Gorai.003G179200 Gorai.003G184800 Gorai.004G000900 Gorai.004G015600 Gorai.004G031300 Gorai.004G041000 Gorai.004G045300 Gorai.004G045800 Gorai.004G065000 Gorai.004G076100 Gorai.004G077100 Gorai.004G077500
Gorai.004G085400 Gorai.004G100300 Gorai.004G111600 Gorai.004G112400 Gorai.004G114800 Gorai.004G116400 Gorai.004G120200 Gorai.004G131100 Gorai.004G145600 Gorai.004G149900 Gorai.004G161600 Gorai.004G167000 Gorai.004G180100 Gorai.004G191100 Gorai.004G194400 Gorai.004G197700 Gorai.004G200500 Gorai.004G201500 Gorai.004G202200 Gorai.004G202900 Gorai.004G207200 Gorai.004G207400 Gorai.004G217500 Gorai.004G218100 Gorai.004G222000
Gorai.004G223900 Gorai.004G241300 Gorai.004G277800 Gorai.004G279000 Gorai.004G279400 Gorai.004G291400 Gorai.005G008900 Gorai.005G012900 Gorai.005G016900 Gorai.005G032300 Gorai.005G080000 Gorai.005G086100 Gorai.005G091600 Gorai.005G106500 Gorai.005G120600 Gorai.005G122000 Gorai.005G127300 Gorai.005G136800 Gorai.005G143100 Gorai.005G143900 Gorai.005G146600 Gorai.005G148000 Gorai.005G151500 Gorai.005G163300 Gorai.005G169800
Gorai.005G184100 Gorai.005G195000 Gorai.005G198100 Gorai.005G210200 Gorai.005G210600 Gorai.005G214800 Gorai.005G217100 Gorai.005G224600 Gorai.005G227800 Gorai.005G230300 Gorai.005G242700 Gorai.005G256000 Gorai.005G257600 Gorai.006G023700 Gorai.006G024300 Gorai.006G046500 Gorai.006G052600 Gorai.006G059600 Gorai.006G067900 Gorai.006G078500 Gorai.006G080000 Gorai.006G100000 Gorai.006G102100 Gorai.006G106200 Gorai.006G107300
Gorai.006G111000 Gorai.006G115500 Gorai.006G117600 Gorai.006G120600 Gorai.006G123400 Gorai.006G124800 Gorai.006G138700 Gorai.006G144200 Gorai.006G148900 Gorai.006G151000 Gorai.006G154900 Gorai.006G163000 Gorai.006G173200 Gorai.006G176100 Gorai.006G179600 Gorai.006G195200 Gorai.006G197600 Gorai.006G205200 Gorai.006G218800 Gorai.006G222800 Gorai.006G234400 Gorai.006G243500 Gorai.006G251900 Gorai.007G007600 Gorai.007G013700
Gorai.007G021400 Gorai.007G028900 Gorai.007G036700 Gorai.007G039900 Gorai.007G041000 Gorai.007G044600 Gorai.007G051300 Gorai.007G055500 Gorai.007G093900 Gorai.007G095200 Gorai.007G107600 Gorai.007G108500 Gorai.007G110000 Gorai.007G125000 Gorai.007G144100 Gorai.007G151900 Gorai.007G179400 Gorai.007G184200 Gorai.007G184600 Gorai.007G186000 Gorai.007G193400 Gorai.007G201700 Gorai.007G217300 Gorai.007G242000 Gorai.007G268200
Gorai.007G278700 Gorai.007G293000 Gorai.007G314300 Gorai.007G318800 Gorai.007G339200 Gorai.007G359300 Gorai.007G378700 Gorai.008G011100 Gorai.008G011200 Gorai.008G011400 Gorai.008G012900 Gorai.008G015200 Gorai.008G017500 Gorai.008G023000 Gorai.008G024700 Gorai.008G025800 Gorai.008G034100 Gorai.008G034300 Gorai.008G047600 Gorai.008G059800 Gorai.008G060900 Gorai.008G065300 Gorai.008G066600 Gorai.008G067600 Gorai.008G082500
Gorai.008G099900 Gorai.008G101800 Gorai.008G102000 Gorai.008G106300 Gorai.008G109600 Gorai.008G122800 Gorai.008G140500 Gorai.008G143500 Gorai.008G146800 Gorai.008G154300 Gorai.008G154900 Gorai.008G156900 Gorai.008G179300 Gorai.008G195200 Gorai.008G196400 Gorai.008G232500 Gorai.008G236000 Gorai.008G236100 Gorai.008G243700 Gorai.008G250600 Gorai.008G261800 Gorai.008G274000 Gorai.008G280600 Gorai.008G281100 Gorai.008G285600
Gorai.008G297800 Gorai.009G033100 Gorai.009G037300 Gorai.009G039200 Gorai.009G049000 Gorai.009G054400 Gorai.009G054600 Gorai.009G107500 Gorai.009G131900 Gorai.009G134500 Gorai.009G140100 Gorai.009G142100 Gorai.009G144300 Gorai.009G146000 Gorai.009G155400 Gorai.009G160600 Gorai.009G161200 Gorai.009G175900 Gorai.009G181600 Gorai.009G188900 Gorai.009G193500 Gorai.009G197900 Gorai.009G201200 Gorai.009G203800 Gorai.009G204600
Gorai.009G212600 Gorai.009G217500 Gorai.009G220500 Gorai.009G220600 Gorai.009G226900 Gorai.009G230000 Gorai.009G236400 Gorai.009G241400 Gorai.009G244000 Gorai.009G245200 Gorai.009G249100 Gorai.009G252200 Gorai.009G255100 Gorai.009G258800 Gorai.009G267700 Gorai.009G269400 Gorai.009G273700 Gorai.009G275900 Gorai.009G277600 Gorai.009G289200 Gorai.009G291300 Gorai.009G293700 Gorai.009G306700 Gorai.009G311200 Gorai.009G312300
Gorai.009G312600 Gorai.009G313800 Gorai.009G343000 Gorai.009G358800 Gorai.009G359100 Gorai.009G374200 Gorai.009G380100 Gorai.009G385000 Gorai.009G386500 Gorai.009G387500 Gorai.009G394700 Gorai.009G395600 Gorai.009G411700 Gorai.009G415300 Gorai.009G427400 Gorai.009G427500 Gorai.009G433100 Gorai.009G442700 Gorai.009G452600 Gorai.009G454500 Gorai.010G002400 Gorai.010G002900 Gorai.010G008300 Gorai.010G011900 Gorai.010G013100
Gorai.010G013700 Gorai.010G017500 Gorai.010G031200 Gorai.010G043000 Gorai.010G047500 Gorai.010G055000 Gorai.010G060100 Gorai.010G062900 Gorai.010G078000 Gorai.010G090900 Gorai.010G112600 Gorai.010G136800 Gorai.010G136900 Gorai.010G138300 Gorai.010G151200 Gorai.010G153200 Gorai.010G155900 Gorai.010G157000 Gorai.010G158800 Gorai.010G163900 Gorai.010G174500 Gorai.010G178400 Gorai.010G181300 Gorai.010G197100 Gorai.010G197500
Gorai.010G220200 Gorai.010G225500 Gorai.010G233000 Gorai.010G240200 Gorai.010G251400 Gorai.011G030800 Gorai.011G035400 Gorai.011G046500 Gorai.011G053100 Gorai.011G071100 Gorai.011G073100 Gorai.011G079900 Gorai.011G099500 Gorai.011G117200 Gorai.011G125600 Gorai.011G140500 Gorai.011G140600 Gorai.011G147000 Gorai.011G151600 Gorai.011G152000 Gorai.011G152400 Gorai.011G153100 Gorai.011G160900 Gorai.011G171400 Gorai.011G176000
Gorai.011G179500 Gorai.011G185000 Gorai.011G198900 Gorai.011G200000 Gorai.011G201800 Gorai.011G213500 Gorai.011G221100 Gorai.011G225600 Gorai.011G257600 Gorai.011G272400 Gorai.011G276900 Gorai.012G001300 Gorai.012G002400 Gorai.012G004800 Gorai.012G022500 Gorai.012G027100 Gorai.012G031100 Gorai.012G038600 Gorai.012G040000 Gorai.012G052200 Gorai.012G060900 Gorai.012G072300 Gorai.012G075900 Gorai.012G082200 Gorai.012G091500
Gorai.012G100000 Gorai.012G101900 Gorai.012G110000 Gorai.012G110700 Gorai.012G112100 Gorai.012G113100 Gorai.012G114600 Gorai.012G124500 Gorai.012G127000 Gorai.012G128000 Gorai.012G132500 Gorai.012G141000 Gorai.012G153900 Gorai.012G167700 Gorai.012G171300 Gorai.012G183700 Gorai.012G187100 Gorai.013G002600 Gorai.013G008500 Gorai.013G024300 Gorai.013G025400 Gorai.013G027100 Gorai.013G032600 Gorai.013G034100 Gorai.013G041300
Gorai.013G048400 Gorai.013G064000 Gorai.013G070300 Gorai.013G081600 Gorai.013G084100 Gorai.013G099300 Gorai.013G101300 Gorai.013G104800 Gorai.013G110600 Gorai.013G110900 Gorai.013G114700 Gorai.013G117000 Gorai.013G117700 Gorai.013G120100 Gorai.013G142600 Gorai.013G155100 Gorai.013G157100 Gorai.013G165800 Gorai.013G190700 Gorai.013G193800 Gorai.013G195400 Gorai.013G197100 Gorai.013G218700 Gorai.013G220600 Gorai.013G223600
Gorai.013G228900 Gorai.013G241700 Gorai.013G251100 Gorai.013G265900 Gorai.N016100 Gorai.N019500 Gorai.N022300 Gorai.N024000 Gorai.N027100

Regulon: Gorai.002G124400 targets
